Pathway: Butanoate metabolism - Bacteroides fragilis YCH46
KEGG pathway bfr00650
Organism: Bacteroides fragilis YCH46 (Prokaryotes > Bacteria > Bacteroidota > Bacteroides)
Derived from the reference map by orthology, which does not show that the pathway is active here.
Class: Metabolism > Carbohydrate metabolism

Reactions:
  L-Glutamate => 4-Aminobutanoate. L-Glutamate <=> 4-Aminobutanoate + CO2 (R00261, EC 4.1.1.15). Catalysed by glutamate decarboxylase: BF0454.
  Propan-2-ol <=> Acetone. Propan-2-ol + NAD+ <=> Acetone + NADH + H+ (R10703, EC 1.1.1.-). Catalysed by alcohol dehydrogenase: BF1290.
  Succinate <=> Fumarate. Quinone + Succinate <=> Hydroquinone + Fumarate (R02164, EC 1.3.5.1). Catalysed by succinate dehydrogenase flavoprotein subunit: BF4552; succinate dehydrogenase iron-sulfur subunit: BF4553; succinate dehydrogenase cytochrome b subunit: BF4551.
  Pyruvate => Acetyl-CoA. Acetyl-CoA + Formate <=> CoA + Pyruvate (R00212, EC 2.3.1.54). Catalysed by formate C-acetyltransferase: BF1339.
  Pyruvate => (S)-2-Acetolactate. (S)-2-Acetolactate + CO2 <=> 2 Pyruvate (R00226, EC 2.2.1.6). Catalysed by acetolactate synthase I/II/III large subunit: BF3762; acetolactate synthase I/III small subunit: BF3761.
  Pyruvate => Acetyl-CoA. 2 Reduced ferredoxin + Acetyl-CoA + CO2 + 2 H+ <=> 2 Oxidized ferredoxin + Pyruvate + CoA (R01196, EC 1.2.7.1, 1.2.7.11). Catalysed by 2-oxoglutarate/2-oxoacid ferredoxin oxidoreductase subunit alpha: BF1648, BF4440; 2-oxoglutarate/2-oxoacid ferredoxin oxidoreductase subunit beta: BF1646, BF4441; pyruvate-ferredoxin/flavodoxin oxidoreductase: BF3332.
  Butanoyl-CoA <=> Butanoylphosphate. Butanoyl-CoA + Orthophosphate <=> CoA + Butanoylphosphate (R01174, EC 2.3.1.19). Catalysed by phosphate butyryltransferase: BF4337.
  Butanoic acid <=> Butanoylphosphate. ATP + Butanoic acid <=> ADP + Butanoylphosphate (R01688, EC 2.7.2.7). Catalysed by butyrate kinase: BF4336.
  Glutaconyl-1-CoA => Crotonoyl-CoA. Glutaconyl-1-CoA <=> Crotonoyl-CoA + CO2 (R03028, EC 1.3.8.6, 7.2.4.5). Catalysed by carboxybiotin decarboxylase: BF1137, BF2936, BF3292; glutaconyl-CoA/methylmalonyl-CoA decarboxylase subunit gamma: BF3291.

Compounds on the reference map, across all species:
Pyruvate; Acetyl-CoA; L-Glutamate; 2-Oxoglutarate; Succinate; Succinyl-CoA; Fumarate; Methanol; Butanoyl-CoA; Acetoacetate; Acetone; Succinate semialdehyde; Butanoic acid; Acetoacetyl-CoA; 4-Aminobutanoate; (S)-3-Hydroxy-3-methylglutaryl-CoA; (R)-Malate; Diacetyl; (R)-Acetoin; Crotonoyl-CoA; 4-Hydroxybutanoic acid; (R)-3-Hydroxybutanoate; (S)-3-Hydroxybutanoyl-CoA; Maleic acid; Butanal; (S)-Acetoin; Propan-2-ol; Vinylacetyl-CoA; Glutaconyl-1-CoA; Butanoylphosphate; 2-Hydroxyglutarate; (R,R)-Butane-2,3-diol; (S,S)-Butane-2,3-diol; 2-Hydroxyglutaryl-CoA; (R)-3-Hydroxybutanoyl-CoA; (R)-3-((R)-3-Hydroxybutanoyloxy)butanoate; (S)-2-Acetolactate; 1-Butanol; Poly-beta-hydroxybutyrate; 3-Butynoate; 3-Butyn-1-al; 3-Butyn-1-ol; 4-Hydroxybutyryl-CoA; Methyl acetate; meso-2,3-Butanediol; Propane; Butane

Related pathways:
  Glycolysis / Gluconeogenesis; Citrate cycle (TCA cycle); Alanine, aspartate and glutamate metabolism; Arginine and proline metabolism; Pyruvate metabolism; Vitamin B6 metabolism
